Organism: Papilio machaon. Proteins placed by automatic annotation (unreviewed entries).

Sub-pathway: 5-aminolevulinate from glycine
Step 1 of 1: 5-aminolevulinate synthase (EC 2.3.1.37). Genes: RR48_14399 (A0A194QK95)
  succinyl-CoA + glycine + H(+) = 5-aminolevulinate + CO2 + CoA [RHEA:12921]

Sub-pathway: coproporphyrinogen-III from 5-aminolevulinate
Step 1 of 4: porphobilinogen synthase (EC 4.2.1.24). Genes: RR48_02303 (A0A0N0PCN3)
  2 5-aminolevulinate = porphobilinogen + 2 H2O + H(+) [RHEA:24064]
Step 3 of 4: uroporphyrinogen-III synthase (EC 4.2.1.75). Genes: RR48_09509 (A0A194QZH2)
  hydroxymethylbilane = uroporphyrinogen III + H2O [RHEA:18965]
Step 4 of 4: uroporphyrinogen decarboxylase (EC 4.1.1.37). Genes: RR48_13769 (A0A194RGG8)
  uroporphyrinogen III + 4 H(+) = coproporphyrinogen III + 4 CO2 [RHEA:19865]

Sub-pathway: protoporphyrin-IX from protoporphyrinogen-IX
Step 1 of 1: protoporphyrinogen oxidase (EC 1.3.3.4). Genes: RR48_02470 (A0A0N0PEK3)
  protoporphyrinogen IX + 3 O2 = protoporphyrin IX + 3 H2O2 [RHEA:25576]

Not placed at a step:
Other members. Genes: RR48_01774 (A0A0N0PBW8), RR48_07109 (A0A194RNM8)

Pathway: protoporphyrin-IX biosynthesis (porphyrin-containing compound metabolism) in Papilio machaon.
